5-methoxycarbonylmethyl-2-thiouridine-tRNA biosynthesis in Microbotryum saponariae

Class: tRNA modification. Proteins placed by automatic annotation (unreviewed entries).

Member: tRNA carboxymethyluridine synthase (EC 2.3.1.311). Genes: BZ3500_MVSOF-1268-A1-R1_CHR8-1G09733 (A0A2X0LPX9)
  uridine(34) in tRNA + acetyl-CoA + S-adenosyl-L-methionine + H2O = 5-(carboxymethyl)uridine(34) in tRNA + 5'-deoxyadenosine + L-methionine + CoA + 2 H(+) [RHEA:61020]
Other members. Genes: BZ3500_MVSOF-1268-A1-R1_CHR1-1G01107 (A0A2X0KIE5), URM1 (BZ3500_MVSOF-1268-A1-R1_CHR6-1G08381, A0A2X0KKG8), BZ3500_MVSOF-1268-A1-R1_CHR9G10448 (A0A2X0L1V8), BZ3500_MVSOF-1268-A1-R1_CHR2-1G04366 (A0A2X0M2K6), NCS6 (BZ3500_MVSOF-1268-A1-R1_CHR11-1G03245, A0A2X0NCK9), BZ3500_MVSOF-1268-A1-R1_CHR7-1G09399 (A0A2X0NE92), BZ3500_MVSOF-1268-A1-R1_CHR3-1G05966 (A0A2X0NHQ9)
